Beta-alanine biosynthesis in Geotrypetes seraphini

Class: Amino-acid biosynthesis. Proteins placed by automatic annotation (unreviewed entries).

Member: dihydropyrimidine dehydrogenase (NADP(+)) (EC 1.3.1.2). Genes: DPYD (A0A6P8NRW7)
  5,6-dihydrothymine + NADP(+) = thymine + NADPH + H(+) [RHEA:58284]
  5,6-dihydrouracil + NADP(+) = uracil + NADPH + H(+) [RHEA:18093]
